Organism: Setaria italica
Source: MapMan bin assignment (PLAZA 5.0)

Elongation complex (42):
Seita.4G130500 Seita.3G137500 Seita.1G362000 Seita.2G154200 Seita.7G091200 Seita.5G103500 Seita.9G126700 Seita.9G383400 Seita.5G187700 Seita.2G279200 Seita.3G142500 Seita.4G116400 Seita.4G116200 Seita.2G279100 Seita.9G383300 Seita.5G187600 Seita.1G220600 Seita.1G042400 Seita.7G142900 Seita.8G114900 Seita.7G091500 Seita.8G168900 Seita.4G131100 Seita.9G225000 Seita.9G470700
Seita.2G268300 Seita.9G517700 Seita.1G308900 Seita.9G285300 Seita.2G184500 Seita.4G116700 Seita.3G103400 Seita.9G487500 Seita.7G143000 Seita.7G142600 Seita.9G263300 Seita.5G103800 Seita.4G225400 Seita.9G531000 Seita.1G123100 Seita.4G130400 Seita.5G103700

Very long chain elongation (2):
Seita.7G233100, Seita.6G025600

MapMan bin: Lipid metabolism > fatty acid biosynthesis > endoplasmic reticulum-localized fatty acid elongase (FAE) system
Identifier: 5.1.6
Parent bin: Lipid metabolism > fatty acid biosynthesis
Child terms with annotated genes: Lipid metabolism > fatty acid biosynthesis > endoplasmic reticulum-localized fatty acid elongase (FAE) system > fatty acid elongation complex (42); Lipid metabolism > fatty acid biosynthesis > endoplasmic reticulum-localized fatty acid elongase (FAE) system > very long chain fatty acid elongation (2)
